A KEGG organism pathway
Organism: Methyloradius palustris (Prokaryotes > Bacteria > Betaproteobacteria > Methyloradius)
The steps and any description are KEGG's general ones. This genome's genes are matched to them by orthology.
Only part of this genome's gene assignments is listed here.

[Reaction sequence 1]
(1) Glycerone phosphate <=> D-Glyceraldehyde 3-phosphate. D-Glyceraldehyde 3-phosphate <=> Glycerone phosphate (R01015, EC 5.3.1.1). Catalysed by triosephosphate isomerase (TIM): tpiA (ZMTM_17810).
(2) D-Glyceraldehyde 3-phosphate <=> 3-Phospho-D-glyceroyl phosphate. D-Glyceraldehyde 3-phosphate + Orthophosphate + NAD+ <=> 3-Phospho-D-glyceroyl phosphate + NADH + H+ (R01061, EC 1.2.1.12). Catalysed by glyceraldehyde 3-phosphate dehydrogenase (phosphorylating): gapA (ZMTM_21210).
(3) 3-Phospho-D-glyceroyl phosphate <=> 3-Phospho-D-glycerate. ATP + 3-Phospho-D-glycerate <=> ADP + 3-Phospho-D-glyceroyl phosphate (R01512, EC 2.7.2.3). Catalysed by phosphoglycerate kinase: pgk (ZMTM_21200).
(4) 3-Phospho-D-glycerate <=> 2-Phospho-D-glycerate. 2-Phospho-D-glycerate <=> 3-Phospho-D-glycerate (R01518, EC 5.4.2.12). Catalysed by 2,3-bisphosphoglycerate-independent phosphoglycerate mutase: gpmI (ZMTM_20680).
(5) 2-Phospho-D-glycerate <=> Phosphoenolpyruvate. 2-Phospho-D-glycerate <=> Phosphoenolpyruvate + H2O (R00658, EC 4.2.1.11). Catalysed by enolase 1/2/3: eno (ZMTM_16600).
(6) Phosphoenolpyruvate => Pyruvate. ATP + Pyruvate <=> ADP + Phosphoenolpyruvate (R00200, EC 2.7.1.40). Catalysed by pyruvate kinase: pyk (ZMTM_21190).

[Reaction sequence 2]
(1) Pyruvate + Thiamin diphosphate => 2-(alpha-Hydroxyethyl)thiamine diphosphate. Pyruvate + Thiamin diphosphate <=> 2-(alpha-Hydroxyethyl)thiamine diphosphate + CO2 (R00014, EC 1.2.4.1). Catalysed by pyruvate dehydrogenase E1 component: aceE (ZMTM_19480).
(2) 2-(alpha-Hydroxyethyl)thiamine diphosphate + Enzyme N6-(lipoyl)lysine <=> [Dihydrolipoyllysine-residue acetyltransferase] S-acetyldihydrolipoyllysine + Thiamin diphosphate (R03270, EC 1.2.4.1). Catalysed by pyruvate dehydrogenase E1 component: aceE.
(3) [Dihydrolipoyllysine-residue acetyltransferase] S-acetyldihydrolipoyllysine <=> Acetyl-CoA + Enzyme N6-(dihydrolipoyl)lysine. Acetyl-CoA + Enzyme N6-(dihydrolipoyl)lysine <=> CoA + [Dihydrolipoyllysine-residue acetyltransferase] S-acetyldihydrolipoyllysine (R02569, EC 2.3.1.12). Catalysed by pyruvate dehydrogenase E2 component (dihydrolipoyllysine-residue acetyltransferase): pdhB (ZMTM_19490).
- Alternative to steps 1-3: Pyruvate => Acetyl-CoA. Pyruvate + CoA + NAD+ <=> Acetyl-CoA + CO2 + NADH + H+ (R00209, EC 1.2.1.104). Catalysed by pyruvate dehydrogenase E1 component: aceE; dihydrolipoyl dehydrogenase: lpdA (ZMTM_19500); pyruvate dehydrogenase E2 component (dihydrolipoyllysine-residue acetyltransferase): pdhB.
(4) Enzyme N6-(dihydrolipoyl)lysine <=> Enzyme N6-(lipoyl)lysine. Enzyme N6-(dihydrolipoyl)lysine + NAD+ <=> Enzyme N6-(lipoyl)lysine + NADH + H+ (R07618, EC 1.8.1.4). Catalysed by dihydrolipoyl dehydrogenase: lpdA.

[Reaction sequence 3 (genes listed for only part of it)]
(1) alpha-D-Glucose => alpha-D-Glucose 6-phosphate. ATP + alpha-D-Glucose <=> ADP + alpha-D-Glucose 6-phosphate (R01786, EC 2.7.1.2). Catalysed by glucokinase: ZMTM_14390.
(2) alpha-D-Glucose 6-phosphate <=> D-Fructose 6-phosphate (R13199, EC 5.3.1.9). Catalysed by glucose-6-phosphate isomerase: pgi (ZMTM_14440).
(3) D-Fructose 6-phosphate => D-Fructose 1,6-bisphosphate. Reaction R00756 or R05805.
(4) D-Fructose 1,6-bisphosphate <=> Glycerone phosphate + D-Glyceraldehyde 3-phosphate (R01068, EC 4.1.2.13). Catalysed by fructose-bisphosphate aldolase, class II: fba (ZMTM_21180).
(5) Glycerone phosphate <=> D-Glyceraldehyde 3-phosphate. Reaction R01015 (tpiA), as in step 1 of reaction sequence 1.
(6) D-Glyceraldehyde 3-phosphate <=> 3-Phospho-D-glyceroyl phosphate. Reaction R01061 (gapA), as in step 2 of reaction sequence 1.
(7) 3-Phospho-D-glyceroyl phosphate <=> 3-Phospho-D-glycerate. Reaction R01512 (pgk), as in step 3 of reaction sequence 1.
(8) 3-Phospho-D-glycerate <=> 2-Phospho-D-glycerate. Reaction R01518 (gpmI), as in step 4 of reaction sequence 1.
(9) 2-Phospho-D-glycerate <=> Phosphoenolpyruvate. Reaction R00658 (eno), as in step 5 of reaction sequence 1.
(10) Phosphoenolpyruvate => Pyruvate. Reaction R00200 (pyk), as in step 6 of reaction sequence 1.

[Further reactions]
- D-Fructose 1,6-bisphosphate => D-Fructose 6-phosphate. D-Fructose 1,6-bisphosphate + H2O <=> D-Fructose 6-phosphate + Orthophosphate (R00762, EC 3.1.3.11). Catalysed by fructose-1,6-bisphosphatase I: fbp (ZMTM_06260).
- beta-D-Glucose => beta-D-Glucose 6-phosphate. ATP + beta-D-Glucose <=> ADP + beta-D-Glucose 6-phosphate (R01600, EC 2.7.1.2). Catalysed by glucokinase: ZMTM_14390.
- alpha-D-Glucose 6-phosphate <=> beta-D-Glucose 6-phosphate (R02739, EC 5.1.3.15, 5.3.1.9). Catalysed by glucose-6-phosphate 1-epimerase: ZMTM_03200; glucose-6-phosphate isomerase: pgi.
- alpha-D-Glucose 6-phosphate <=> beta-D-Fructose 6-phosphate (R02740, EC 5.3.1.9). Catalysed by glucose-6-phosphate isomerase: pgi.
- Pyruvate <=> Phosphoenolpyruvate. ATP + Pyruvate + H2O <=> AMP + Phosphoenolpyruvate + Orthophosphate (R00199, EC 2.7.9.2). Catalysed by pyruvate, water dikinase: ppsA (ZMTM_04860).
- Acetate => Acetyl-CoA. ATP + Acetate + CoA <=> AMP + Diphosphate + Acetyl-CoA (R00235, EC 6.2.1.1). Catalysed by acetyl-CoA synthetase: acsA (ZMTM_11170).
- Acetaldehyde <=> Acetate. Acetaldehyde + NADP+ + H2O <=> Acetate + NADPH + H+ (R00711, EC 1.2.1.-). Catalysed by aldehyde dehydrogenase: aldA (ZMTM_10300).
- Ethanol <=> Acetaldehyde. Ethanol + NADP+ <=> Acetaldehyde + NADPH + H+ (R00746, EC 1.1.1.2). Catalysed by alcohol dehydrogenase (NADP+): ZMTM_13310.
- D-Glucose 1-phosphate <=> alpha-D-Glucose 6-phosphate (R00959, EC 5.4.2.2). Catalysed by phosphoglucomutase: ZMTM_16780; phosphomannomutase / phosphoglucomutase: pgm (ZMTM_16740).
- Ethanol <=> Acetaldehyde. Ethanol + 2 Ferricytochrome cL <=> Acetaldehyde + 2 Ferrocytochrome cL + 2 H+ (R09127, EC 1.1.2.7). Catalysed by methanol dehydrogenase (cytochrome c) subunit 1: mxaF' (ZMTM_07630); methanol dehydrogenase (cytochrome c) subunit 2: ZMTM_07670.

Name of this pathway: Glycolysis / Gluconeogenesis - Methyloradius palustris
KEGG pathway mpau00010
Class: Metabolism > Carbohydrate metabolism

[Modules complete in this genome]
- Glycolysis, core module involving three-carbon compounds (M00002)
- Pyruvate oxidation, pyruvate => acetyl-CoA (M00307)
